Purine nucleoside salvage in Lishizhenia tianjinensis

Class: Purine metabolism. Proteins placed by automatic annotation (unreviewed entries).

Other members. Genes: SAMN05216474_2242 (A0A1I7AN57)
